Homologous recombination - Exiguobacterium mexicanum
KEGG pathway emex03440
Organism: Exiguobacterium mexicanum (Prokaryotes > Bacteria > Bacilli > Exiguobacterium)
The steps and any description are KEGG's general ones. This genome's genes are matched to them by orthology.
Only part of this genome's gene assignments is listed here.
Class: Genetic Information Processing > Replication and repair

[Genes]
  pnp (ACNOIU_09190): polyribonucleotide nucleotidyltransferase [K00962; EC 2.7.7.8]
  dnaB (ACNOIU_15390): replicative DNA helicase [K02314; EC 5.6.2.3]
  dnaG (ACNOIU_05790): DNA primase [K02316; EC 2.7.7.101]
  polA (ACNOIU_05435): DNA polymerase I [K02335; EC 2.7.7.7]
  dnaE (ACNOIU_05375): DNA polymerase III subunit alpha [K02337; EC 2.7.7.7]
  dnaN (ACNOIU_00010): DNA polymerase III subunit beta [K02338; EC 2.7.7.7]
  ACNOIU_06945: 3'-5' exonuclease [K02342; EC 2.7.7.7]
  dnaX (ACNOIU_00135): DNA polymerase III subunit gamma/tau [K02343; EC 2.7.7.7]
  ssb (ACNOIU_15410): single-strand DNA-binding protein [K03111]
  ACNOIU_06365: DNA topoisomerase III [K03169; EC 5.6.2.1]
  ruvB (ACNOIU_10550): holliday junction DNA helicase RuvB [K03551; EC 5.6.2.4]
  recA (ACNOIU_06600): recombination protein RecA [K03553]
  recX (ACNOIU_12050): regulatory protein [K03565]
  recO (ACNOIU_05765): DNA repair protein RecO (recombination protein O) [K03584]
  recF (ACNOIU_00020): DNA replication and repair protein RecF [K03629]
  recN (ACNOIU_06180): DNA repair protein RecN (Recombination protein N) [K03631]
  recG (ACNOIU_09590): ATP-dependent DNA helicase RecG [K03655; EC 5.6.2.4]
  recU (ACNOIU_08860): recombination protein U [K03700]
  priA (ACNOIU_09670): primosomal protein N' (replication factor Y) (superfamily II helicase) [K04066; EC 5.6.2.4]
  recJ (ACNOIU_10510): single-stranded-DNA-specific exonuclease [K07462; EC 3.1.-.-]
  dnaI (ACNOIU_05480): primosomal protein DnaI [K11144]
  addA (ACNOIU_11525): ATP-dependent helicase/nuclease subunit A [K16898; EC 5.6.2.4, 3.1.-.-]
  addB (ACNOIU_11530): ATP-dependent helicase/nuclease subunit B [K16899; EC 5.6.2.4, 3.1.-.-]
